# Pentose phosphate pathway - Streptomyces okerensis
KEGG pathway soke00030
Organism: Streptomyces okerensis (Prokaryotes > Bacteria > Actinomycetota > Streptomyces)
Projected from a reference pathway through KEGG orthologs, so not all of it need apply to this organism.
Only part of this genome's gene assignments is listed here.
Class: Metabolism > Carbohydrate metabolism

## Pentose phosphate pathway, oxidative phase, glucose-6P => ribulose-5P (module M00006, complete in this genome)
1) beta-D-Glucose 6-phosphate => D-Glucono-1,5-lactone 6-phosphate. beta-D-Glucose 6-phosphate + NADP+ <=> D-Glucono-1,5-lactone 6-phosphate + NADPH + H+ (R02736, EC 1.1.1.363, 1.1.1.49). Catalysed by glucose-6-phosphate 1-dehydrogenase: zwf (ACE1N8_08265), zwf (ACE1N8_30880). Alternatively: beta-D-Glucose 6-phosphate + NAD+ <=> D-Glucono-1,5-lactone 6-phosphate + NADH + H+ (R10907, EC 1.1.1.363). Catalysed by glucose-6-phosphate 1-dehydrogenase: zwf.
2) D-Glucono-1,5-lactone 6-phosphate => 6-Phospho-D-gluconate. D-Glucono-1,5-lactone 6-phosphate + H2O <=> 6-Phospho-D-gluconate (R02035, EC 3.1.1.31). Catalysed by 6-phosphogluconolactonase: pgl (ACE1N8_08275).
3) 6-Phospho-D-gluconate => D-Ribulose 5-phosphate. 6-Phospho-D-gluconate + NADP+ <=> D-Ribulose 5-phosphate + CO2 + NADPH + H+ (R01528, EC 1.1.1.44). Catalysed by 6-phosphogluconate dehydrogenase: gnd (ACE1N8_17530), gnd (ACE1N8_30870), gndA (ACE1N8_32660). Alternatively: 6-Phospho-D-gluconate + NAD+ <=> D-Ribulose 5-phosphate + CO2 + NADH + H+ (R10221, EC 1.1.1.343). Catalysed by 6-phosphogluconate dehydrogenase: gnd, gndA.

## Pentose phosphate pathway, non-oxidative phase, fructose-6P => ribose-5P (module M00007, complete in this genome)
1) D-Fructose 6-phosphate + D-Glyceraldehyde 3-phosphate <=> D-Erythrose 4-phosphate + D-Xylulose 5-phosphate (R01067, EC 2.2.1.1). Catalysed by transketolase: ACE1N8_30160.
2) D-Erythrose 4-phosphate + D-Fructose 6-phosphate <=> Sedoheptulose 7-phosphate + D-Glyceraldehyde 3-phosphate. Sedoheptulose 7-phosphate + D-Glyceraldehyde 3-phosphate <=> D-Erythrose 4-phosphate + D-Fructose 6-phosphate (R08575, EC 2.2.1.2). Catalysed by transaldolase: tal (ACE1N8_08260).
3) Sedoheptulose 7-phosphate + D-Glyceraldehyde 3-phosphate <=> D-Ribose 5-phosphate + D-Xylulose 5-phosphate (R01641, EC 2.2.1.1). Catalysed by transketolase: ACE1N8_30160.
4) D-Xylulose 5-phosphate <=> D-Ribulose 5-phosphate. D-Ribulose 5-phosphate <=> D-Xylulose 5-phosphate (R01529, EC 5.1.3.1). Catalysed by ribulose-phosphate 3-epimerase: rpe (ACE1N8_05805).
5) D-Ribulose 5-phosphate <=> D-Ribose 5-phosphate. Reaction R01056.

## Pentose phosphate pathway (Pentose phosphate cycle) (module M00004, partly present)
1) beta-D-Glucose 6-phosphate => D-Glucono-1,5-lactone 6-phosphate. Reaction R02736 (zwf), as in step 1 of module M00006. Alternatively: Reaction R10907 (zwf), as in step 1 of module M00006.
2) D-Glucono-1,5-lactone 6-phosphate => 6-Phospho-D-gluconate. Reaction R02035 (pgl), as in step 2 of module M00006.
3) 6-Phospho-D-gluconate => D-Ribulose 5-phosphate. Reaction R01528 (gnd, gndA), as in step 3 of module M00006. Alternatively: Reaction R10221 (gnd, gndA), as in step 3 of module M00006.
4) D-Ribulose 5-phosphate <=> D-Xylulose 5-phosphate. Reaction R01529 (rpe), as in step 4 of module M00007.
5) From the product of step 3: D-Ribulose 5-phosphate <=> D-Ribose 5-phosphate. Reaction R01056.
6) D-Ribose 5-phosphate + D-Xylulose 5-phosphate <=> Sedoheptulose 7-phosphate + D-Glyceraldehyde 3-phosphate. Reaction R01641 (ACE1N8_30160), as in step 3 of module M00007.
7) Sedoheptulose 7-phosphate + D-Glyceraldehyde 3-phosphate <=> D-Erythrose 4-phosphate + D-Fructose 6-phosphate. Reaction R08575 (tal), as in step 2 of module M00007.
8) D-Erythrose 4-phosphate + D-Xylulose 5-phosphate <=> D-Fructose 6-phosphate + D-Glyceraldehyde 3-phosphate. Reaction R01067 (ACE1N8_30160), as in step 1 of module M00007.
9) D-Fructose 6-phosphate <=> alpha-D-Glucose 6-phosphate. alpha-D-Glucose 6-phosphate <=> D-Fructose 6-phosphate (R13199, EC 5.3.1.9). Catalysed by glucose-6-phosphate isomerase: pgi (ACE1N8_08320).
10) alpha-D-Glucose 6-phosphate <=> beta-D-Glucose 6-phosphate (R02739, EC 5.3.1.9). Catalysed by glucose-6-phosphate isomerase: pgi.

## Further reactions
  2-Dehydro-3-deoxy-6-phospho-D-gluconate <=> D-Glyceraldehyde 3-phosphate + Pyruvate (R05605, EC 4.1.2.14). Catalysed by 2-dehydro-3-deoxyphosphogluconate aldolase / (4S)-4-hydroxy-2-oxoglutarate aldolase: eda (ACE1N8_10175).
  2-Dehydro-3-deoxy-D-gluconate => 2-Dehydro-3-deoxy-6-phospho-D-gluconate. ATP + 2-Dehydro-3-deoxy-D-gluconate <=> ADP + 2-Dehydro-3-deoxy-6-phospho-D-gluconate (R01541, EC 2.7.1.45). Catalysed by 2-dehydro-3-deoxygluconokinase: ACE1N8_22420.
  D-Fructose 1,6-bisphosphate => D-Fructose 6-phosphate. D-Fructose 1,6-bisphosphate + H2O <=> D-Fructose 6-phosphate + Orthophosphate (R00762, EC 3.1.3.11). Catalysed by fructose-1,6-bisphosphatase II: glpX (ACE1N8_22700).
  alpha-D-Glucose 6-phosphate <=> beta-D-Fructose 6-phosphate (R02740, EC 5.3.1.9). Catalysed by glucose-6-phosphate isomerase: pgi.
  D-Gluconic acid => 6-Phospho-D-gluconate. ATP + D-Gluconic acid <=> ADP + 6-Phospho-D-gluconate (R01737, EC 2.7.1.12). Catalysed by gluconokinase: ACE1N8_34435.
  alpha-D-Ribose 1-phosphate <=> D-Ribose 5-phosphate (R01057, EC 5.4.2.2). Catalysed by phosphoglucomutase: pgm (ACE1N8_02655).
  2-Deoxy-D-ribose 5-phosphate <=> D-Glyceraldehyde 3-phosphate. 2-Deoxy-D-ribose 5-phosphate <=> D-Glyceraldehyde 3-phosphate + Acetaldehyde (R01066, EC 4.1.2.4). Catalysed by deoxyribose-phosphate aldolase: deoC (ACE1N8_22120).

## Modules complete in this genome
  Pentose phosphate pathway, oxidative phase, glucose-6P => ribulose-5P (M00006)
  Pentose phosphate pathway, non-oxidative phase, fructose-6P => ribose-5P (M00007)
